Transport, Outer Membrane Porin in Enterococcus aquimarinus DSM 17690
Subsystem of EMBL GEMs Enterococcus aquimarinus DSM 17690, a genome-scale metabolic model of Enterococcus aquimarinus DSM 17690. It holds 24 reactions and 1 gene.
The model file names no subsystems; reactions are grouped by the subsystem or pathway that their identifiers have in BiGG, VMH, KEGG or MetaCyc, so a group may be only a fragment of its pathway.

- L-alanine-D-glutamate-meso-2,6-diaminoheptanedioate-D-alanine [extracellular space] <=> L-alanine-D-glutamate-meso-2,6-diaminoheptanedioate-D-alanine [periplasm]. LalaDgluMdapDala (pentapeptide) transport via diffusion (extracellular to periplasm), no gene assigned.
- Adenine [extracellular space] <=> Adenine [periplasm]. Adenine transport via diffusion (extracellular to periplasm), no gene assigned.
- Allantoin [extracellular space] <=> Allantoin [periplasm]. Allantoin transport via diffusion (extracellular to periplasm), no gene assigned.
- N-Acetyl-D-glucosamine(anhydrous)N-Acetylmuramic acid [extracellular space] <=> N-Acetyl-D-glucosamine(anhydrous)N-Acetylmuramic acid [periplasm]. GlcNAc-anhMurNAc transport via diffusion (extracellular to periplasm), no gene assigned.
- L-Aspartate [extracellular space] <=> L-Aspartate [periplasm]. L-aspartate transport via diffusion (extracellular to periplasm), no gene assigned.
- Cadmium [extracellular space] <=> Cadmium [periplasm]. Cadmium (Cd+2) transport via diffusion (extracellular to periplasm), no gene assigned.
- Cellobiose [extracellular space] <=> Cellobiose [periplasm]. Cellobiose transport transport via diffusion extracellular to periplasm, encoded by WP_071874244.1.
- Cellobiose [periplasm] => Cellobiose [cytosol]. Cellobiose transport via permease, no gene assigned.
- Chloride [extracellular space] <=> Chloride [periplasm]. Chloride (Cl-1) transport via diffusion (extracellular to periplasm), no gene assigned.
- Cu+ [extracellular space] <=> Cu+ [periplasm]. Copper (Cu+1) transport via diffusion (extracellular to periplasm), no gene assigned.
- D Arabinose [extracellular space] <=> D Arabinose [periplasm]. D-arabinose transport via diffusion (extracellular to periplasm), encoded by WP_071874244.1.
- Formaldehyde [extracellular space] <=> Formaldehyde [periplasm]. Formaldehyde transport via diffusion (extracellular to periplasm), no gene assigned.
- D-Fructose [extracellular space] <=> D-Fructose [periplasm]. D-fructose transport via diffusion (extracellular to periplasm), no gene assigned.
- Glycerophosphoglycerol [extracellular space] <=> Glycerophosphoglycerol [periplasm]. Glycerophoglycerol transport via diffusion (extracellular to periplasm), no gene assigned.
- H2O [extracellular space] <=> H2O [periplasm]. H2O transport via diffusion (extracellular to periplasm), spontaneous (no gene).
- Potassium [extracellular space] <=> Potassium [periplasm]. Potassium transport via diffusion (extracellular to periplasm), no gene assigned.
- Lactose [extracellular space] <=> Lactose [periplasm]. Lactose transport via diffusion (extracellular to periplasm), no gene assigned.
- Melibiose [extracellular space] <=> Melibiose [periplasm]. Melibiose transport via diffusion (extracellular to periplasm), no gene assigned.
- Magnesium [extracellular space] <=> Magnesium [periplasm]. Magnesium (Mg+2) transport via diffusion (extracellular to periplasm), no gene assigned.
- Ammonium [extracellular space] <=> Ammonium [periplasm]. Ammonia transport via diffusion (extracellular to periplasm), spontaneous (no gene).
- Raffinose [extracellular space] <=> Raffinose [periplasm]. Raffinose transport transport via diffusion extracellular to periplasm, encoded by WP_071874244.1.
- D-Ribose [extracellular space] <=> D-Ribose [periplasm]. Ribose transport via diffusion (extracellular to periplasm), no gene assigned.
- Sucrose [extracellular space] <=> Sucrose [periplasm]. Sucrose transport transport via diffusion (extracellular to periplasm), no gene assigned.
- L-Xylulose [extracellular space] <=> L-Xylulose [periplasm]. L-xylulose transport via diffusion (extracellular to periplasm), no gene assigned.